A KEGG organism pathway
Organism: Arsenophonus sp. aPb (Prokaryotes > Bacteria > Enterobacteria > Arsenophonus)
Genes are placed on KEGG's reference pathway by orthology. The organism may not use every step.
Only part of this genome's gene assignments is listed here.

Reactions:
  L-Tyrosine <=> 3-(4-Hydroxyphenyl)pyruvate. L-Tyrosine + 2-Oxoglutarate <=> 3-(4-Hydroxyphenyl)pyruvate + L-Glutamate (R00734, EC 2.6.1.57). Catalysed by aromatic-amino-acid transaminase: QE177_11945.
  Prephenate => 3-(4-Hydroxyphenyl)pyruvate. Prephenate + NAD+ <=> 3-(4-Hydroxyphenyl)pyruvate + CO2 + NADH + H+ (R01728, EC 1.3.1.12). Catalysed by chorismate mutase / prephenate dehydrogenase: tyrA (QE177_03950).

This pathway is Novobiocin biosynthesis - Arsenophonus sp. aPb.
KEGG pathway arse00401
Class: Metabolism > Biosynthesis of other secondary metabolites
